Organism: Brachypodium stacei
Source: PlantRegMap
Method: promoter scan with the factor's binding motif, no further support

Genes with the motif in their promoter (978):
Brast02G354900 Brast01G198900 Brast01G183800 Brast10G097200 Brast05G090700 Brast07G099200 Brast02G125300 Brast02G307600 Brast04G294600 Brast06G172900 Brast04G315700 Brast01G184800 Brast02G062300 Brast07G010100 Brast10G079400 Brast07G106300 Brast06G032400 Brast07G084400 Brast04G035200 Brast01G240400 Brast05G297900 Brast03G308900 Brast01G089900 Brast06G246600 Brast04G050700
Brast03G074300 Brast06G016000 Brast06G173900 Brast10G008100 Brast02G005500 Brast02G240500 Brast04G284300 Brast08G061700 Brast01G340600 Brast01G310300 Brast06G177400 Brast02G281600 Brast08G143200 Brast04G018000 Brast10G025100 Brast08G005500 Brast03G227900 Brast05G276000 Brast07G083500 Brast06G159000 Brast02G133300 Brast04G084600 Brast03G098700 Brast06G193800 Brast02G206300
Brast04G051800 Brast02G237000 Brast10G028900 Brast05G128500 Brast05G111900 Brast04G111200 Brast01G254200 Brast03G163100 Brast05G299200 Brast09G013900 Brast05G249300 Brast07G134200 Brast01G174400 Brast05G288800 Brast01G276500 Brast06G022200 Brast09G010900 Brast03G228100 Brast06G238600 Brast06G227200 Brast09G225600 Brast06G032600 Brast04G274800 Brast07G147400 Brast01G209600
Brast02G002900 Brast01G316100 Brast02G243600 Brast02G060200 Brast08G236700 Brast03G296900 Brast06G170900 Brast07G141600 Brast02G232700 Brast03G271000 Brast03G303000 Brast07G096600 Brast05G076400 Brast04G080400 Brast08G203600 Brast09G004300 Brast01G308100 Brast10G155000 Brast03G292400 Brast09G062900 Brast05G250700 Brast01G083100 Brast07G226000 Brast01G076500 Brast07G100600
Brast07G217600 Brast04G109800 Brast09G268600 Brast02G220700 Brast02G172500 Brast05G246300 Brast02G247700 Brast09G061400 Brast07G004000 Brast02G395300 Brast07G038300 Brast07G018700 Brast04G299900 Brast06G189100 Brast09G020200 Brast10G174500 Brast08G199200 Brast09G130400 Brast03G062100 Brast06G051600 Brast02G011400 Brast05G213800 Brast01G203100 Brast08G210700 Brast01G120600
Brast07G096300 Brast07G166400 Brast06G142200 Brast10G120200 Brast05G104600 Brast07G150900 Brast02G148100 Brast08G224200 Brast07G004600 Brast04G332500 Brast03G149600 Brast04G286200 Brast01G205900 Brast09G206100 Brast05G058300 Brast10G180900 Brast02G303600 Brast09G073200 Brast02G304100 Brast03G163200 Brast03G301200 Brast06G042600 Brast09G240000 Brast01G300600 Brast02G384200
Brast06G213800 Brast04G296700 Brast02G016500 Brast02G388500 Brast01G116800 Brast04G194200 Brast10G008900 Brast07G225800 Brast06G124700 Brast05G260500 Brast10G117000 Brast01G008500 Brast04G158300 Brast01G388200 Brast05G086200 Brast01G338800 Brast08G246400 Brast06G007000 Brast01G400300 Brast01G235600 Brast04G336600 Brast05G293600 Brast09G127800 Brast04G265200 Brast03G121100
Brast05G232800 Brast07G101200 Brast01G216300 Brast03G291900 Brast05G241200 Brast09G186300 Brast08G174600 Brast10G061500 Brast03G148100 Brast06G015900 Brast01G215900 Brast05G298900 Brast10G084400 Brast03G026000 Brast07G146500 Brast05G004400 Brast04G250700 Brast04G046100 Brast02G174100 Brast07G068200 Brast10G018200 Brast10G183100 Brast09G094400 Brast06G072700 Brast08G065500
Brast09G104600 Brast04G177700 Brast03G198800 Brast02G141400 Brast01G197800 Brast02G041900 Brast05G290300 Brast01G051800 Brast09G197400 Brast10G112300 Brast04G138400 Brast04G318600 Brast07G181000 Brast10G086600 Brast01G237200 Brast10G185100 Brast02G157600 Brast03G097800 Brast04G170700 Brast05G087900 Brast10G018800 Brast05G007600 Brast01G214600 Brast01G376200 Brast04G089300
Brast01G147600 Brast02G096500 Brast03G158400 Brast04G002200 Brast03G229600 Brast02G346000 Brast01G073400 Brast06G113300 Brast05G229800 Brast06G188600 Brast02G248200 Brast03G246000 Brast08G133100 Brast07G098500 Brast04G176200 Brast09G090400 Brast05G030100 Brast01G201800 Brast03G286500 Brast01G076600 Brast01G312000 Brast03G295800 Brast08G188200 Brast08G164500 Brast02G214500
Brast01G017700 Brast03G121700 Brast08G113800 Brast01G190000 Brast03G104600 Brast06G090600 Brast10G008600 Brast07G246300 Brast01G024800 Brast02G071900 Brast09G215800 Brast02G181800 Brast07G097900 Brast05G042600 Brast08G176500 Brast01G245300 Brast06G055600 Brast04G277900 Brast08G065400 Brast09G019100 Brast03G280900 Brast06G144200 Brast05G208500 Brast10G065200 Brast03G239900
Brast02G149400 Brast06G024200 Brast01G299700 Brast09G238500 Brast05G195900 Brast10G192000 Brast05G249600 Brast02G244200 Brast09G087800 Brast08G144800 Brast09G220600 Brast07G122000 Brast10G172400 Brast06G083600 Brast07G137400 Brast05G235700 Brast08G184700 Brast04G082100 Brast01G091100 Brast08G070700 Brast08G090900 Brast09G241100 Brast01G326300 Brast09G031200 Brast03G251000
Brast01G035800 Brast05G143400 Brast03G043300 Brast10G068400 Brast06G083700 Brast10G039800 Brast08G210300 Brast08G067400 Brast02G251200 Brast04G313500 Brast05G175700 Brast09G117700 Brast05G285800 Brast03G155900 Brast03G247100 Brast09G228600 Brast08G093900 Brast09G097800 Brast01G265700 Brast06G229000 Brast09G161200 Brast01G014200 Brast01G051000 Brast02G314200 Brast02G178500
Brast05G213200 Brast01G412600 Brast10G003100 Brast03G177500 Brast01G011800 Brast02G190600 Brast04G009800 Brast10G122400 Brast07G195100 Brast01G088700 Brast02G233200 Brast07G161000 Brast04G193300 Brast10G084200 Brast05G235300 Brast02G202100 Brast05G011000 Brast02G076000 Brast06G055200 Brast09G213100 Brast06G051400 Brast01G107000 Brast02G007700 Brast05G232300 Brast04G040200
Brast01G309000 Brast01G334800 Brast10G008800 Brast05G246400 Brast05G063500 Brast06G052900 Brast09G204300 Brast09G122100 Brast07G058700 Brast04G152200 Brast04G096000 Brast02G043400 Brast05G047700 Brast03G147400 Brast06G052300 Brast02G359300 Brast05G092800 Brast02G344900 Brast05G293200 Brast01G206500 Brast09G000200 Brast02G357400 Brast01G186800 Brast06G246700 Brast05G110900
Brast05G217600 Brast02G127200 Brast02G022500 Brast08G175700 Brast01G111300 Brast05G153700 Brast03G137100 Brast02G347100 Brast03G190000 Brast09G035100 Brast02G191200 Brast05G195100 Brast04G163300 Brast05G080100 Brast07G157500 Brast01G132900 Brast01G342100 Brast04G070800 Brast07G193700 Brast04G050100 Brast10G137000 Brast01G339100 Brast02G008100 Brast04G261000 Brast07G103700
Brast03G078900 Brast10G031800 Brast05G186200 Brast02G393800 Brast09G106000 Brast09G002300 Brast03G074500 Brast08G206100 Brast06G165400 Brast02G367900 Brast02G070500 Brast10G013700 Brast03G245500 Brast06G032800 Brast05G290100 Brast08G109600 Brast02G003700 Brast07G233100 Brast02G199400 Brast03G236900 Brast07G024700 Brast05G138500 Brast10G035600 Brast07G198500 Brast09G229600
Brast04G332000 Brast10G096100 Brast07G224300 Brast02G063000 Brast08G166900 Brast05G113900 Brast10G029800 Brast10G126300 Brast05G093200 Brast09G167300 Brast03G021100 Brast01G164100 Brast05G134000 Brast05G191000 Brast01G193900 Brast02G243000 Brast09G174700 Brast08G176900 Brast02G217800 Brast10G023200 Brast08G022400 Brast01G086400 Brast04G272200 Brast04G225800 Brast03G244000
Brast10G137500 Brast06G006700 Brast04G305900 Brast05G023900 Brast04G206900 Brast05G107400 Brast05G271100 Brast05G139700 Brast02G161700 Brast07G039800 Brast09G025000 Brast03G178800 Brast09G197600 Brast01G317100 Brast04G173700 Brast03G145900 Brast02G175300 Brast02G252300 Brast04G127500 Brast06G103900 Brast09G246200 Brast09G054500 Brast06G134200 Brast01G281600 Brast10G199300
Brast02G238000 Brast09G116800 Brast10G172000 Brast02G135500 Brast10G165800 Brast07G209400 Brast02G248700 Brast08G051300 Brast06G233800 Brast06G150600 Brast03G076400 Brast03G075000 Brast04G246900 Brast01G205100 Brast01G257600 Brast03G193500 Brast02G241300 Brast03G311700 Brast06G039300 Brast01G274500 Brast07G222900 Brast06G060300 Brast03G200100 Brast01G163600 Brast05G167600
Brast04G080700 Brast03G061100 Brast05G080600 Brast01G165000 Brast02G373300 Brast01G374000 Brast10G044700 Brast03G232200 Brast03G201300 Brast02G048400 Brast01G160000 Brast04G257700 Brast04G154400 Brast02G162500 Brast04G228800 Brast08G107600 Brast02G024400 Brast04G166900 Brast10G137900 Brast04G071100 Brast04G028400 Brast07G127400 Brast02G083800 Brast10G089400 Brast03G106300
Brast06G058900 Brast04G340000 Brast05G219100 Brast01G087200 Brast10G194400 Brast07G175500 Brast02G027900 Brast05G188900 Brast02G273200 Brast05G238700 Brast04G327700 Brast06G241100 Brast02G369000 Brast01G163900 Brast04G287700 Brast01G391700 Brast01G273600 Brast04G049100 Brast07G203600 Brast09G089300 Brast04G018200 Brast02G250400 Brast07G086100 Brast04G179800 Brast05G221200
Brast04G027500 Brast09G131100 Brast10G104700 Brast06G035000 Brast03G089000 Brast09G242000 Brast08G214300 Brast05G235400 Brast03G075800 Brast03G215000 Brast03G258700 Brast03G215600 Brast08G240400 Brast06G061000 Brast09G208600 Brast07G031600 Brast02G198100 Brast02G002700 Brast07G041000 Brast03G131300 Brast05G012400 Brast07G097800 Brast01G378500 Brast08G124500 Brast02G259900
Brast05G006800 Brast01G147800 Brast07G131400 Brast06G023100 Brast08G093200 Brast04G196600 Brast08G211200 Brast02G220400 Brast06G218400 Brast02G343500 Brast05G023000 Brast04G062500 Brast08G061600 Brast04G328700 Brast05G241700 Brast09G190300 Brast07G104900 Brast04G151700 Brast05G280400 Brast07G031400 Brast05G207300 Brast05G192400 Brast09G009800 Brast03G153300 Brast02G157300
Brast07G040800 Brast06G201100 Brast03G051500 Brast10G048400 Brast05G299600 Brast06G124800 Brast04G101600 Brast10G118600 Brast06G146900 Brast10G133500 Brast05G230200 Brast01G327400 Brast04G146100 Brast04G193600 Brast09G065800 Brast08G205600 Brast04G082500 Brast02G228500 Brast01G277500 Brast04G208800 Brast05G217500 Brast08G204800 Brast10G147000 Brast02G082500 Brast02G321800
Brast05G268100 Brast08G072200 Brast10G134900 Brast09G260300 Brast05G167200 Brast04G201600 Brast10G199800 Brast03G168800 Brast05G012000 Brast10G151600 Brast02G368000 Brast03G288000 Brast06G085200 Brast06G153100 Brast01G324200 Brast06G075200 Brast03G220000 Brast03G200900 Brast03G008300 Brast03G030600 Brast02G166700 Brast06G137600 Brast05G119800 Brast03G091000 Brast09G185100
Brast04G225500 Brast02G379100 Brast05G232900 Brast03G070200 Brast02G301900 Brast04G210400 Brast07G198100 Brast10G014300 Brast01G178400 Brast10G091900 Brast02G201100 Brast09G250100 Brast10G063500 Brast08G033300 Brast04G247400 Brast10G069700 Brast06G206800 Brast04G026700 Brast01G187300 Brast08G154100 Brast06G185900 Brast01G298400 Brast03G259200 Brast08G040600 Brast05G205300
Brast04G256100 Brast02G253900 Brast08G041300 Brast04G232200 Brast05G260700 Brast06G148500 Brast06G237700 Brast05G040600 Brast03G080100 Brast04G008900 Brast10G113200 Brast01G207900 Brast01G220100 Brast02G225300 Brast02G024000 Brast03G186300 Brast07G002000 Brast04G326400 Brast02G359500 Brast09G250200 Brast01G357900 Brast07G199300 Brast02G228000 Brast02G270200 Brast06G221300
Brast10G127400 Brast05G003300 Brast01G279400 Brast01G128100 Brast09G153000 Brast10G065300 Brast06G172000 Brast02G187800 Brast01G268500 Brast03G295300 Brast03G131000 Brast01G077900 Brast06G184300 Brast04G075900 Brast07G186000 Brast04G206100 Brast05G233000 Brast01G252100 Brast06G071300 Brast10G200300 Brast09G219600 Brast07G227600 Brast09G000600 Brast02G202300 Brast06G076300
Brast05G032900 Brast05G255200 Brast08G023600 Brast01G035500 Brast05G174400 Brast04G189300 Brast05G211900 Brast07G097200 Brast02G177500 Brast06G132300 Brast01G325100 Brast08G051800 Brast07G002800 Brast09G078300 Brast07G195500 Brast05G124500 Brast03G074600 Brast10G155300 Brast04G152300 Brast06G104900 Brast02G233800 Brast07G011500 Brast01G180100 Brast06G242200 Brast03G311900
Brast03G158100 Brast09G230300 Brast01G278300 Brast07G126200 Brast04G156100 Brast04G096200 Brast01G229400 Brast03G208900 Brast02G211600 Brast04G256700 Brast07G163400 Brast02G324600 Brast01G378800 Brast04G239900 Brast08G209800 Brast08G007500 Brast04G335000 Brast02G128800 Brast07G129000 Brast09G090800 Brast04G146300 Brast03G112900 Brast02G016400 Brast06G030000 Brast10G010400
Brast06G155600 Brast07G145300 Brast04G208700 Brast01G002000 Brast02G190700 Brast01G031100 Brast07G195600 Brast01G102700 Brast07G018500 Brast03G003900 Brast07G055800 Brast08G201000 Brast01G399500 Brast08G032600 Brast08G249100 Brast05G094900 Brast02G373200 Brast09G181800 Brast01G361800 Brast02G268000 Brast04G240400 Brast04G151300 Brast05G107500 Brast05G036300 Brast01G118900
Brast04G213100 Brast03G295700 Brast08G092500 Brast06G217900 Brast05G069200 Brast10G103000 Brast01G310500 Brast03G005300 Brast02G277200 Brast10G154200 Brast07G100700 Brast01G144000 Brast03G265000 Brast02G392600 Brast02G282600 Brast06G169100 Brast10G025300 Brast02G250500 Brast03G178000 Brast06G088600 Brast10G178200 Brast03G025000 Brast06G044500 Brast09G070800 Brast09G130200
Brast02G004000 Brast01G267700 Brast06G164900 Brast05G070400 Brast06G048900 Brast04G216000 Brast07G097300 Brast04G189700 Brast02G379500 Brast07G123200 Brast01G249100 Brast10G049600 Brast01G004200 Brast01G010800 Brast04G232700 Brast02G202000 Brast05G188600 Brast07G168500 Brast04G005400 Brast01G248800 Brast02G313400 Brast09G246000 Brast07G147100 Brast06G208000 Brast02G103400
Brast02G317300 Brast04G200600 Brast10G096600 Brast01G349100 Brast09G178900 Brast02G138200 Brast09G127200 Brast07G163500 Brast02G193400 Brast04G333800 Brast07G026500 Brast09G098900 Brast06G162200 Brast05G087500 Brast01G268000 Brast02G100500 Brast06G213300 Brast01G221400 Brast07G074600 Brast08G046600 Brast02G117700 Brast02G245200 Brast06G140100 Brast02G195100 Brast02G242100
Brast04G029700 Brast07G080700 Brast09G019300 Brast05G033800 Brast03G024400 Brast04G337000 Brast10G001400 Brast10G108900 Brast04G125600 Brast02G393700 Brast09G166600 Brast03G100100 Brast06G210100 Brast04G294400 Brast01G390100 Brast07G061300 Brast04G340600 Brast07G098100 Brast01G391800 Brast05G064500 Brast10G023000 Brast05G292200 Brast01G309400 Brast05G006000 Brast03G035700
Brast09G056800 Brast09G035800 Brast07G198000 Brast09G054600 Brast08G109700 Brast01G412700 Brast03G144300 Brast03G032600 Brast06G130700 Brast05G279300 Brast03G133800 Brast02G378900 Brast04G070900 Brast05G013800 Brast01G122400 Brast08G130200 Brast06G092800 Brast05G014500 Brast09G232000 Brast05G221300 Brast02G224200 Brast03G109600 Brast01G014100 Brast03G022400 Brast01G155700
Brast10G005300 Brast05G042900 Brast07G179900 Brast02G002800 Brast10G012700 Brast01G383600 Brast07G074100 Brast02G369400 Brast10G188500 Brast09G017800 Brast03G059100 Brast06G149500 Brast01G237800 Brast06G241600 Brast05G034700 Brast08G140000 Brast10G145600 Brast01G063200 Brast03G190100 Brast04G094100 Brast07G203700 Brast07G235100 Brast07G122800 Brast08G003200 Brast07G143700
Brast06G057800 Brast10G143700 Brast01G301200 Brast03G170000 Brast05G186800 Brast10G125600 Brast07G160100 Brast01G324300 Brast02G009200 Brast08G238700 Brast03G029600 Brast05G224500 Brast02G226500 Brast04G256600 Brast05G298700 Brast05G193100 Brast09G266500 Brast08G128600 Brast01G294800 Brast07G030800 Brast01G155200 Brast01G177400 Brast10G035700 Brast01G166600 Brast06G077700
Brast03G287900 Brast04G080300 Brast01G373200

Regulon: Brast01G077500 targets
